phaeogem Laminaria digitata MALE: L-ascorbate biosynthesis IV (animals, D-glucuronate pathway)
Organism: Laminaria digitata
3 reactions and 11 genes.

1. RXN-14693
   D-glucopyranuronate ⇌ aldehydo-D-glucuronate  (cytosol)

2. L-glucuronate reductase
   aldehydo-D-glucuronate + NADPH + H+ → L-gulonate + NADP+  (cytosol)
   Genes: L_digitata_M_contig5878_2_1

3. L-Gulono-1,4-lactone lactonohydrolase
   L-gulono-1,4-lactone + H2O ⇌ H+ + L-gulonate  (cytosol)
   Genes: (L_digitata_M_contig19812_1_1) or (L_digitata_M_contig1674_2_1) or (L_digitata_M_contig19812_1_1 and L_digitata_M_contig155498_1_1) or (L_digitata_M_contig88380_1_1) or (L_digitata_M_contig123562_1_1) or (L_digitata_M_contig155498_1_1) or (L_digitata_M_contig105653_1_1) or (L_digitata_M_contig120977_1_1) or (L_digitata_M_contig105970_1_1) or (L_digitata_M_contig99135_1_1) or (L_digitata_M_contig144701_2_1)

Genes: L_digitata_M_contig5878_2_1, L_digitata_M_contig19812_1_1, L_digitata_M_contig1674_2_1, L_digitata_M_contig155498_1_1, L_digitata_M_contig88380_1_1, L_digitata_M_contig123562_1_1, L_digitata_M_contig105653_1_1, L_digitata_M_contig120977_1_1, L_digitata_M_contig105970_1_1, L_digitata_M_contig99135_1_1, L_digitata_M_contig144701_2_1